Thiamine diphosphate biosynthesis in Streptomyces dangxiongensis

Class: Cofactor biosynthesis. Proteins placed by automatic annotation (unreviewed entries).

Sub-pathway: 4-amino-2-methyl-5-diphosphomethylpyrimidine from 5-amino-1-(5-phospho-D-ribosyl)imidazole
Step 2 of 3: hydroxymethylpyrimidine kinase (EC 2.7.1.49); phosphooxymethylpyrimidine kinase (EC 2.7.4.7). Genes: thiD (D9753_10185, A0A3G2JAL6)
  4-amino-5-hydroxymethyl-2-methylpyrimidine + ATP = 4-amino-2-methyl-5-(phosphooxymethyl)pyrimidine + ADP + H(+) [RHEA:23096]
  4-amino-2-methyl-5-(phosphooxymethyl)pyrimidine + ATP = 4-amino-2-methyl-5-(diphosphooxymethyl)pyrimidine + ADP [RHEA:19893]

Sub-pathway: thiamine diphosphate from thiamine phosphate
Step 1 of 1: thiamine-phosphate kinase (EC 2.7.4.16). Genes: thiL (D9753_10190, A0A3G2JCU4)
  thiamine phosphate + ATP = thiamine diphosphate + ADP [RHEA:15913]

Not placed at a step:
Member: glycine oxidase (EC 1.4.3.19). Genes: thiO (D9753_26150, A0A3G2JHL4)
  glycine + O2 + H2O = glyoxylate + H2O2 + NH4(+) [RHEA:11532]
Member: phosphomethylpyrimidine synthase (EC 4.1.99.17). Genes: thiC (D9753_17925, A0A3G2JLP1)
  5-amino-1-(5-phospho-beta-D-ribosyl)imidazole + S-adenosyl-L-methionine = 4-amino-2-methyl-5-(phosphooxymethyl)pyrimidine + CO + 5'-deoxyadenosine + formate + L-methionine + 3 H(+) [RHEA:24840]
Member: thiazole synthase (EC 2.8.1.10). Genes: thiG (D9753_26140, A0A3G2JN68)
  [ThiS sulfur-carrier protein]-C-terminal-Gly-aminoethanethioate + 2-iminoacetate + 1-deoxy-D-xylulose 5-phosphate = [ThiS sulfur-carrier protein]-C-terminal Gly-Gly + 2-[(2R,5Z)-2-carboxy-4-methylthiazol-5(2H)-ylidene]ethyl phosphate + 2 H2O + H(+) [RHEA:26297]
